Organism: Rattus norvegicus

Inferred computationally, by protein orthology, from the curated human pathway; names of forms and residue numbers follow that pathway's proteins.

Steps:

Step 1. Ca2+ influx through voltage gated Ca2+ channels
Reaction: Ca2+ [extracellular region] → Ca2+ [cytosol]
Catalyst: Voltage Gated Ca2+ Channel [plasma membrane], calcium channel activity
Inhibited by: K+ [extracellular region]
Where:
  Voltage Gated Ca2+ Channel = any of calcium channel multimer of N type VGCC, calcium channel multimer of P/Q type VGCC, calcium channel multimer of R type VGCC
  calcium channel multimer of N type VGCC = complex of CACNG2, CACNB3, Alpha 2 delta subunits of VGCC, Cacna1b
  Alpha 2 delta subunits of VGCC = any of Cacna2d3(29-1091), CACNA2D2(19-1150) (Cacna2d2)
  calcium channel multimer of P/Q type VGCC = complex of CACNB4, CACNG2, Cacna1a, Alpha 2 delta subunits of VGCC
  calcium channel multimer of R type VGCC = complex of beta subunit of VGCC, Cacna1e, CACNG4, Alpha 2 delta subunits of VGCC
  beta subunit of VGCC = any of CACNB1, CACNB2, CACNB3, CACNB4
References, PMID: 8825650
Leads on, in another pathway, to: Release of L-Glutamate at the synapse; Release of acetylcholine at the synapse

Members (11): Cacna1a, Cacna1b, Cacna1e, Cacna2d2, Cacna2d3, Cacnb1, Cacnb2, Cacnb3, Cacnb4, Cacng2, Cacng4

Pathway: Presynaptic depolarization and calcium channel opening
Reactome R-RNO-112308; GO: membrane depolarization (GO:0051899)

Part of: Transmission across Chemical Synapses